A KEGG organism pathway
Organism: Actinosynnema mirum (Prokaryotes > Bacteria > Actinomycetota > Actinosynnema)
Projected from a reference pathway through KEGG orthologs, so not all of it need apply to this organism.

[Reaction sequence 1 (genes listed for only part of it)]
1) Decaprenol phosphate + UDP-N-acetyl-D-glucosamine => GlcNAc-pyrophosphoryldecaprenol. UDP-N-acetyl-D-glucosamine + Decaprenol phosphate <=> UMP + GlcNAc-pyrophosphoryldecaprenol (R12075, EC 2.7.8.35). Catalysed by UDP-GlcNAc:undecaprenyl-phosphate/decaprenyl-phosphate GlcNAc-1-phosphate transferase: Amir_6145.
2) GlcNAc-pyrophosphoryldecaprenol + dTDP-L-rhamnose => Rhamnosyl-N-acetyl-glucosaminyl-decaprenyl diphosphate. dTDP-L-rhamnose + GlcNAc-pyrophosphoryldecaprenol <=> dTDP + Rhamnosyl-N-acetyl-glucosaminyl-decaprenyl diphosphate (R12077, EC 2.4.1.289). Catalysed by N-acetylglucosaminyl-diphospho-decaprenol L-rhamnosyltransferase: Amir_6339.
3) Rhamnosyl-N-acetyl-glucosaminyl-decaprenyl diphosphate + UDP-alpha-D-galactofuranose => Glycolipid 3. UDP-alpha-D-galactofuranose + Rhamnosyl-N-acetyl-glucosaminyl-decaprenyl diphosphate <=> UDP + Glycolipid 3 (R12078, EC 2.4.1.287). Catalysed by rhamnopyranosyl-N-acetylglucosaminyl-diphospho-decaprenol beta-1,3/1,4-galactofuranosyltransferase: Amir_0132.
4) Glycolipid 3 => Glycolipid 4. UDP-alpha-D-galactofuranose + Glycolipid 3 <=> UDP + Glycolipid 4 (R12079, EC 2.4.1.287). Catalysed by rhamnopyranosyl-N-acetylglucosaminyl-diphospho-decaprenol beta-1,3/1,4-galactofuranosyltransferase: Amir_0132.
5) Glycolipid 4 => Glycolipid 5. Reaction R12080. No gene is listed for this step.

[Further reactions]
  AGP + Trehalose monomycolate => mAGP. Trehalose monomycolate + AGP <=> alpha,alpha-Trehalose + mAGP (R13278, EC 2.3.1.-). Catalysed by diacylglycerol O-acyltransferase / trehalose O-mycolyltransferase / mycolyltransferase Ag85: Amir_1031.

Name of this pathway: Arabinogalactan biosynthesis - Mycobacterium - Actinosynnema mirum
KEGG pathway ami00572
Class: Metabolism > Glycan biosynthesis and metabolism
